Transport, Outer Membrane in Nitrosomonas mobilis
Subsystem of EMBL GEMs Nitrosomonas mobilis, a genome-scale metabolic model of Nitrosomonas mobilis. It holds 14 reactions and 13 genes.
The model file names no subsystems; reactions are grouped by the subsystem or pathway that their identifiers have in BiGG, VMH, KEGG or MetaCyc, so a group may be only a fragment of its pathway.

1. Ketogluconate transport via diffusion  extracellular to periplasm
   2-Dehydro-D-gluconate [extracellular space] <-> 2-Dehydro-D-gluconate [periplasm]

2. 3-methylbutanoic acid transport via diffusion (extracellular to periplasm)
   3-Methylbutanoic acid [extracellular space] <-> 3-Methylbutanoic acid [periplasm]
   Genes: WP_090284954.1

3. Arsenate transporter (extracellular to periplasm)
   Arsenate [extracellular space] <-> Arsenate [periplasm]
   Genes: WP_090284954.1

4. CHOLS LPAREN ex RPAREN
   Choline sulfate [extracellular space] <-> Choline sulfate [periplasm]
   Genes: WP_090287526.1

5. Fe-enterobactin transport via ton system (extracellular)
   Fe-enterobactin [extracellular space] + H+ [periplasm] -> H+ [cytosol] + Fe-enterobactin [periplasm]
   Genes: (WP_090285226.1 and WP_090285246.1 and WP_090286737.1) or (WP_090285226.1 and WP_090286656.1 and WP_090286704.1 and WP_090286737.1)

6. Guanine transport via diffusion (extracellular to periplasm)
   Guanine [extracellular space] <-> Guanine [periplasm]
   Genes: WP_090284954.1

7. Isobutyrate transport via diffusion (extracellular to periplasm)
   Isobutyrate [extracellular space] <-> Isobutyrate [periplasm]
   Genes: WP_090284954.1

8. Oxalate:Formate antiporter (extracellular to periplasm)
   Oxalate [extracellular space] <-> Oxalate [periplasm]
   Genes: WP_090284954.1

9. Salmochelin S4 Fe III transport via ton system extracellular
   H+ [periplasm] + Salmochelin-S4-Fe-III [extracellular space] -> H+ [cytosol] + Salmochelin-S4-Fe-III [periplasm]
   Genes: (WP_090283606.1 and WP_090285226.1 and WP_090286656.1 and WP_090286737.1) or (WP_090284664.1 and WP_090285226.1 and WP_090286656.1 and WP_090286737.1) or (WP_090285226.1 and WP_090286656.1 and WP_090286704.1 and WP_090286737.1) or (WP_090285226.1 and WP_090286656.1 and WP_090286737.1 and WP_090287096.1)

10. Toluene  outer membrane porin transport
   Toluene [extracellular space] <-> Toluene [periplasm]
   Genes: WP_090284954.1

11. Novobiocin transport via diffusion (extracellular to periplasm)
   Novobiocin [extracellular space] <-> Novobiocin [periplasm]
   Genes: none (spontaneous)

12. Novobiocin transport via TolC system
   H+ [periplasm] + Novobiocin [periplasm] -> H+ [cytosol] + Novobiocin [extracellular space]
   Genes: WP_090284370.1 and WP_090287581.1 and WP_090287583.1

13. Rifampin transport via diffusion (extracellular to periplasm)
   Rifampin [extracellular space] <-> Rifampin [periplasm]
   Genes: none (spontaneous)

14. Rifampin transport via TolC system
   H+ [periplasm] + Rifampin [periplasm] -> H+ [cytosol] + Rifampin [extracellular space]
   Genes: WP_090284370.1 and WP_090287581.1 and WP_090287583.1